# Pomp
Organism: Mus musculus (translated from human by orthology)
Evidence: text mining, prediction, high-throughput screens or automatic expansion of pathway diagrams; not curated as such by hand
Identifier: Q9CQT5
Protein name: Proteasome maturation protein

Text-mined or predicted regulation:
- Transcription factors without a cited paper, each regulates transcription of Pomp: Ctcf, E2f4, Ets1, Foxa1, Gata2, Prdm14 [PAZAR, DoRothEA confidence D]; Ebf1 [ENCODE-proximal]; Elk1, Irf2 [ReMap, DoRothEA confidence D]